Photosynthesis > photophosphorylation > photosystem II > photosynthetic acclimation > non-photochemical quenching (NPQ) > qE/qZ-type quenching > regulatory protein (DLDG1)
Digitaria exilis, MapMan bin assignment (PLAZA 5.0)

Identifier: 1.1.1.5.3.1.5
Parent bin: Photosynthesis > photophosphorylation > photosystem II > photosynthetic acclimation > non-photochemical quenching (NPQ) > qE/qZ-type quenching

Genes assigned to this bin (2):
- Dexi6A01G0007890
- Dexi6B01G0006600
